Glutathione biosynthesis in Shimia isoporae

Class: Sulfur metabolism. Proteins placed by automatic annotation (unreviewed entries).

Sub-pathway: glutathione from L-cysteine and L-glutamate
Step 2 of 2: glutathione synthase (EC 6.3.2.3). Genes: gshB (BXY66_0632, A0A4R1NKI8)
  gamma-L-glutamyl-L-cysteine + glycine + ATP = glutathione + ADP + phosphate + H(+) [RHEA:13557]
